Multi-process regulation > UPR (Unfolded Protein Response) signalling > S1P/S2P-bZIP17/28 pathway
Sorghum bicolor, MapMan bin assignment (PLAZA 5.0)

Identifier: 27.11.2
Parent bin: Multi-process regulation > UPR (Unfolded Protein Response) signalling
Child terms with annotated genes: Multi-process regulation > UPR (Unfolded Protein Response) signalling > S1P/S2P-bZIP17/28 pathway > transcription factor protease (S1P) (1); Multi-process regulation > UPR (Unfolded Protein Response) signalling > S1P/S2P-bZIP17/28 pathway > transcription factor protease (S2P) (1); Multi-process regulation > UPR (Unfolded Protein Response) signalling > S1P/S2P-bZIP17/28 pathway > transcription factor (bZIP17/28) (3); Multi-process regulation > UPR (Unfolded Protein Response) signalling > S1P/S2P-bZIP17/28 pathway > regulatory co-chaperone (BAG7) (1)

Multi-process regulation > UPR (Unfolded Protein Response) signalling > S1P/S2P-bZIP17/28 pathway > transcription factor protease (S1P) (1):
- LOC8070876 (subtilisin-like protease SBT6.1)

Multi-process regulation > UPR (Unfolded Protein Response) signalling > S1P/S2P-bZIP17/28 pathway > transcription factor protease (S2P) (1):
- LOC8054963 (membrane-bound transcription factor site-2 protease homolog)

Multi-process regulation > UPR (Unfolded Protein Response) signalling > S1P/S2P-bZIP17/28 pathway > transcription factor (bZIP17/28) (3):
LOC8072206, LOC8085134, Sobic.004G200866

Multi-process regulation > UPR (Unfolded Protein Response) signalling > S1P/S2P-bZIP17/28 pathway > regulatory co-chaperone (BAG7) (1):
- LOC8085171 (BAG family molecular chaperone regulator 7)
